A KEGG organism pathway
Organism: Atta colombica (Eukaryotes > Animals > Insects > Hymenoptera)
Derived from the reference map by orthology, which does not show that the pathway is active here.
Only part of this genome's gene assignments is listed here.

Reactions
(1R,2S)-Naphthalene 1,2-oxide => (1R)-Hydroxy-(2R)-glutathionyl-1,2-dihydronaphthalene. (1R,2S)-Naphthalene 1,2-oxide + Glutathione <=> (1R)-Hydroxy-(2R)-glutathionyl-1,2-dihydronaphthalene (R07002, EC 2.5.1.18). Catalysed by glutathione S-transferase: 108684203, 108688532, 108689387, 108690692, gfzf (108692158), 108692640; prostaglandin-H2 D-isomerase / glutathione transferase: 108685221, 108693827, 108693893.
1,2-Dihydronaphthalene-1,2-diol => Naphthalene-1,2-diol. 1,2-Dihydronaphthalene-1,2-diol + NADP+ <=> Naphthalene-1,2-diol + NADPH + H+ (R07015, EC 1.3.1.20). Catalysed by dihydrodiol dehydrogenase / D-xylose 1-dehydrogenase (NADP): 108693663.
(1S,2R)-Naphthalene 1,2-oxide => (1R)-Glutathionyl-(2R)-hydroxy-1,2-dihydronaphthalene. (1S,2R)-Naphthalene 1,2-oxide + Glutathione <=> (1R)-Glutathionyl-(2R)-hydroxy-1,2-dihydronaphthalene (R07003, EC 2.5.1.18). Catalysed by glutathione S-transferase: 108684203, 108688532, 108689387, 108690692, gfzf, 108692640; prostaglandin-H2 D-isomerase / glutathione transferase: 108685221, 108693827, 108693893.
(1S,2R)-Naphthalene 1,2-oxide => (1S)-Hydroxy-(2S)-glutathionyl-1,2-dihydronaphthalene. (1S,2R)-Naphthalene 1,2-oxide + Glutathione <=> (1S)-Hydroxy-(2S)-glutathionyl-1,2-dihydronaphthalene (R07004, EC 2.5.1.18). Catalysed by glutathione S-transferase: 108684203, 108688532, 108689387, 108690692, gfzf, 108692640; prostaglandin-H2 D-isomerase / glutathione transferase: 108685221, 108693827, 108693893.
1-Nitronaphthalene-7,8-oxide => 1-Nitro-7-hydroxy-8-glutathionyl-7,8-dihydronaphthalene. 1-Nitronaphthalene-7,8-oxide + Glutathione <=> 1-Nitro-7-hydroxy-8-glutathionyl-7,8-dihydronaphthalene (R07023, EC 2.5.1.18). Catalysed by glutathione S-transferase: 108684203, 108688532, 108689387, 108690692, gfzf, 108692640; prostaglandin-H2 D-isomerase / glutathione transferase: 108685221, 108693827, 108693893.
1-Nitronaphthalene-7,8-oxide => 1-Nitro-7-glutathionyl-8-hydroxy-7,8-dihydronaphthalene. 1-Nitronaphthalene-7,8-oxide + Glutathione <=> 1-Nitro-7-glutathionyl-8-hydroxy-7,8-dihydronaphthalene (R07024, EC 2.5.1.18). Catalysed by glutathione S-transferase: 108684203, 108688532, 108689387, 108690692, gfzf, 108692640; prostaglandin-H2 D-isomerase / glutathione transferase: 108685221, 108693827, 108693893.
1-Nitronaphthalene-5,6-oxide => 1-Nitro-5-hydroxy-6-glutathionyl-5,6-dihydronaphthalene. 1-Nitronaphthalene-5,6-oxide + Glutathione <=> 1-Nitro-5-hydroxy-6-glutathionyl-5,6-dihydronaphthalene (R07025, EC 2.5.1.18). Catalysed by glutathione S-transferase: 108684203, 108688532, 108689387, 108690692, gfzf, 108692640; prostaglandin-H2 D-isomerase / glutathione transferase: 108685221, 108693827, 108693893.
1-Nitronaphthalene-5,6-oxide => 1-Nitro-5-glutathionyl-6-hydroxy-5,6-dihydronaphthalene. 1-Nitronaphthalene-5,6-oxide + Glutathione <=> 1-Nitro-5-glutathionyl-6-hydroxy-5,6-dihydronaphthalene (R07026, EC 2.5.1.18). Catalysed by glutathione S-transferase: 108684203, 108688532, 108689387, 108690692, gfzf, 108692640; prostaglandin-H2 D-isomerase / glutathione transferase: 108685221, 108693827, 108693893.
Bromobenzene-3,4-oxide => 3,4-Dihydro-3-hydroxy-4-S-glutathionyl bromobenzene. Bromobenzene-3,4-oxide + Glutathione <=> 3,4-Dihydro-3-hydroxy-4-S-glutathionyl bromobenzene (R07069, EC 2.5.1.18). Catalysed by glutathione S-transferase: 108684203, 108688532, 108689387, 108690692, gfzf, 108692640; prostaglandin-H2 D-isomerase / glutathione transferase: 108685221, 108693827, 108693893.
Bromobenzene-2,3-oxide => 2,3-Dihydro-2-S-glutathionyl-3-hydroxy bromobenzene. Bromobenzene-2,3-oxide + Glutathione <=> 2,3-Dihydro-2-S-glutathionyl-3-hydroxy bromobenzene (R07070, EC 2.5.1.18). Catalysed by glutathione S-transferase: 108684203, 108688532, 108689387, 108690692, gfzf, 108692640; prostaglandin-H2 D-isomerase / glutathione transferase: 108685221, 108693827, 108693893.
Benzo[a]pyrene-7,8-dihydrodiol => 7,8-Dihydro-7-hydroxy-8-S-glutathionyl-benzo[a]pyrene. Benzo[a]pyrene-7,8-dihydrodiol + Glutathione <=> 7,8-Dihydro-7-hydroxy-8-S-glutathionyl-benzo[a]pyrene + H2O (R07084, EC 2.5.1.18). Catalysed by glutathione S-transferase: 108684203, 108688532, 108689387, 108690692, gfzf, 108692640; prostaglandin-H2 D-isomerase / glutathione transferase: 108685221, 108693827, 108693893.
Benzo[a]pyrene-4,5-oxide => 4,5-Dihydro-4-hydroxy-5-S-glutathionyl-benzo[a]pyrene. Benzo[a]pyrene-4,5-oxide + Glutathione <=> 4,5-Dihydro-4-hydroxy-5-S-glutathionyl-benzo[a]pyrene (R07083, EC 2.5.1.18). Catalysed by glutathione S-transferase: 108684203, 108688532, 108689387, 108690692, gfzf, 108692640; prostaglandin-H2 D-isomerase / glutathione transferase: 108685221, 108693827, 108693893.
2,2-Dichloroacetaldehyde => S-(2,2-Dichloro-1-hydroxy)ethyl glutathione. 2,2-Dichloroacetaldehyde + Glutathione <=> S-(2,2-Dichloro-1-hydroxy)ethyl glutathione (R07091, EC 2.5.1.18). Catalysed by glutathione S-transferase: 108684203, 108688532, 108689387, 108690692, gfzf, 108692640; prostaglandin-H2 D-isomerase / glutathione transferase: 108685221, 108693827, 108693893.
1,1-Dichloroethylene epoxide => 2-(S-Glutathionyl)acetyl chloride. 1,1-Dichloroethylene epoxide + Glutathione <=> 2-(S-Glutathionyl)acetyl chloride + Hydrochloric acid (R07092, EC 2.5.1.18). Catalysed by glutathione S-transferase: 108684203, 108688532, 108689387, 108690692, gfzf, 108692640; prostaglandin-H2 D-isomerase / glutathione transferase: 108685221, 108693827, 108693893.
2-(S-Glutathionyl)acetyl chloride => 2-(S-Glutathionyl)acetyl glutathione. 2-(S-Glutathionyl)acetyl chloride + Glutathione <=> 2-(S-Glutathionyl)acetyl glutathione + Hydrochloric acid (R07094, EC 2.5.1.18). Catalysed by glutathione S-transferase: 108684203, 108688532, 108689387, 108690692, gfzf, 108692640; prostaglandin-H2 D-isomerase / glutathione transferase: 108685221, 108693827, 108693893.
Chloroacetyl chloride => S-(2-Chloroacetyl)glutathione. Chloroacetyl chloride + Glutathione <=> S-(2-Chloroacetyl)glutathione + Hydrochloric acid (R07093, EC 2.5.1.18). Catalysed by glutathione S-transferase: 108684203, 108688532, 108689387, 108690692, gfzf, 108692640; prostaglandin-H2 D-isomerase / glutathione transferase: 108685221, 108693827, 108693893.
Chloral hydrate => Trichloroethanol. Chloral hydrate + NADH + H+ <=> Trichloroethanol + NAD+ + H2O (R07105, EC 1.1.1.1). Catalysed by S-(hydroxymethyl)glutathione dehydrogenase / alcohol dehydrogenase: Fdh (108687936).
Trichloroethanol <=> Trichloroethanol glucuronide. Trichloroethanol + UDP-glucuronate <=> Trichloroethanol glucuronide + UDP (R07106, EC 2.4.1.17). Catalysed by glucuronosyltransferase: 108687359, 108687687, 108687904, 108690254, 108691379, 108692512.
Trichloroethene => S-(1,2-Dichlorovinyl)glutathione. Trichloroethene + Glutathione <=> S-(1,2-Dichlorovinyl)glutathione + Hydrochloric acid (R07100, EC 2.5.1.18). Catalysed by glutathione S-transferase: 108684203, 108688532, 108689387, 108690692, gfzf, 108692640; prostaglandin-H2 D-isomerase / glutathione transferase: 108685221, 108693827, 108693893.
2-Bromoacetaldehyde => S-(Formylmethyl)glutathione. 2-Bromoacetaldehyde + Glutathione <=> S-(Formylmethyl)glutathione + Hydrobromic acid (R07116, EC 2.5.1.18). Catalysed by glutathione S-transferase: 108684203, 108688532, 108689387, 108690692, gfzf, 108692640; prostaglandin-H2 D-isomerase / glutathione transferase: 108685221, 108693827, 108693893.
1,2-Dibromoethane => Glutathione episulfonium ion. 1,2-Dibromoethane + Glutathione + H+ <=> Glutathione episulfonium ion + 2 Hydrobromic acid (R07113, EC 2.5.1.18). Catalysed by glutathione S-transferase: 108684203, 108688532, 108689387, 108690692, gfzf, 108692640; prostaglandin-H2 D-isomerase / glutathione transferase: 108685221, 108693827, 108693893.
Aflatoxin B1-exo-8,9-epoxide => Aflatoxin B1exo-8,9-epoxide-GSH. Aflatoxin B1-exo-8,9-epoxide + Glutathione <=> Aflatoxin B1exo-8,9-epoxide-GSH (R09409, EC 2.5.1.18). Catalysed by glutathione S-transferase: 108684203, 108688532, 108689387, 108690692, gfzf, 108692640; prostaglandin-H2 D-isomerase / glutathione transferase: 108685221, 108693827, 108693893.
4-(N-Nitrosomethylamino)-1-(3-pyridyl)-1-butanone => 4-(Methylnitrosamino)-1-(3-pyridyl)-1-butanol. 4-(N-Nitrosomethylamino)-1-(3-pyridyl)-1-butanone + NADPH + H+ <=> 4-(Methylnitrosamino)-1-(3-pyridyl)-1-butanol + NADP+ (R09420, EC 1.1.1.184). Catalysed by carbonyl reductase 1: 108687511, 108688199.
Links 4-(Methylnitrosamino)-1-(3-pyridyl)-1-butanol and 4-(Methylnitrosamino)-1-(3-pyridyl)-1-butanol glucuronide. 4-(Methylnitrosamino)-1-(3-pyridyl)-1-butanol + UDP-glucuronate <=> 4-(Methylnitrosamino)-1-(3-pyridyl)-1-butanol glucuronide + UDP (R09426, EC 2.4.1.17). Catalysed by glucuronosyltransferase: 108687359, 108687687, 108687904, 108690254, 108691379, 108692512.
Links 4-(Methylnitrosamino)-1-(3-pyridyl)-1-butanol and NNAL-N-glucuronide. 4-(Methylnitrosamino)-1-(3-pyridyl)-1-butanol + UDP-glucuronate <=> NNAL-N-glucuronide + UDP (R09427, EC 2.4.1.17). Catalysed by glucuronosyltransferase: 108687359, 108687687, 108687904, 108690254, 108691379, 108692512.

This pathway is Metabolism of xenobiotics by cytochrome P450 - Atta colombica.
KEGG pathway acoc00980
Class: Metabolism > Xenobiotics biodegradation and metabolism
